Pyrimidine metabolism in unclassified Clostridiales 2 (metagenomic species pangenome msp_1374)
Subsystem of Gut microbiome atlas model msp_1374, a genome-scale metabolic model of unclassified Clostridiales 2 (metagenomic species pangenome msp_1374). It holds 33 reactions.
The model file names no subsystems; reactions are grouped by the subsystem or pathway that their identifiers have in BiGG, VMH, KEGG or MetaCyc, so a group may be only a fragment of its pathway.

reaction | equation | compartment | EC | gene rule | PMID
rxn00212: UDPglucose pyrophosphohydrolase | H2O + UDP-glucose => Glucose-1-phosphate + UMP | cytosol | 3.6.1.8, 3.6.1.9, 3.6.1.45 | - | -
rxn00119: ATP:nucleoside-phosphate phosphotransferase | ATP + UMP <=> ADP + UDP | cytosol | 2.7.4.4, 2.7.4.14, 2.7.4.22, 2.7.4.- | - | -
rxn00708: Uridine 5'-monophosphate phosphohydrolase | H2O + UMP => Phosphate + H+ + Uridine | cytosol | 3.1.3.5, 3.1.3.5 | - | -
rxn00709: ATP:uridine 5'-phosphotransferase | ATP + Uridine => ADP + UMP | cytosol | 2.7.1.48 | - | -
rxn00712: UTP:uridine 5'-phosphotransferase | UTP + Uridine => UDP + UMP | cytosol | 2.7.1.48 | - | -
rxn00713: GTP:uridine 5'-phosphotransferase | GTP + Uridine => GDP + UMP | cytosol | 2.7.1.48 | - | -
rxn00715: ITP:uridine 5'-phosphotransferase | ITP + Uridine => IDP + UMP | cytosol | 2.7.1.48 | - | -
rxn01366: Uridine:orthophosphate ribosyltransferase | Phosphate + H+ + Uridine <=> Uracil + Ribose 1-phosphate | cytosol | 2.4.2.2, 2.4.2.3 | - | -
rxn00711: UMP:pyrophosphate phosphoribosyltransferase | Uracil + PRPP => PPi + UMP | cytosol | 2.4.2.9 | - | -
rxn01799: deoxyuridine:orthophosphate 2-deoxy-D-ribosyltransferase | Phosphate + H+ + Deoxyuridine <=> Uracil + deoxyribose-1-phosphate | cytosol | 2.4.2.1, 2.4.2.4, 2.4.2.23, 2.4.2.2 | - | -
rxn01146: Thymidine:orthophosphate deoxyribosyltransferase | Phosphate + H+ + Thymidine <=> Thymine + deoxyribose-1-phosphate | cytosol | 2.4.2.4 | - | -
rxn01648: Cytidine:orthophosphate alpha-D-ribosyltransferase | Phosphate + H+ + Cytidine <=> Cytosine + Ribose 1-phosphate | cytosol | 2.4.2.2 | - | -
rxn00362: Cytidine-5'-monophosphate phosphoribo(deoxyribo)hydrolase | H2O + CMP <=> ribose-5-phosphate + Cytosine | cytosol | 3.2.2.10 | - | -
rxn01370: dGTP:uridine 5'-phosphotransferase | dGTP + Uridine => UMP + dGDP | cytosol | 2.7.1.48 | - | -
rxn01679: dUTP:uridine 5'-phosphotransferase | Uridine + dUTP => UMP + dUDP | cytosol | 2.7.1.48 | - | -
rxn00363: Cytidine-5'-monophosphate phosphohydrolase | H2O + CMP => Phosphate + H+ + Cytidine | cytosol | 3.1.3.5, 3.1.3.5 | - | -
rxn00365: ATP:cytidine 5'-phosphotransferase | ATP + Cytidine => ADP + CMP | cytosol | 2.7.1.48 | - | -
rxn00368: UTP:cytidine 5'-phosphotransferase | UTP + Cytidine => UDP + CMP | cytosol | 2.7.1.48 | - | -
rxn00369: GTP:cytidine 5'-phosphotransferase | GTP + Cytidine => GDP + CMP | cytosol | 2.7.1.48 | - | -
rxn00707: ITP:cytidine 5'-phosphotransferase | ITP + Cytidine => CMP + IDP | cytosol | 2.7.1.48 | - | -
rxn01510: dGTP:cytidine 5'-phosphotransferase | dGTP + Cytidine => CMP + dGDP | cytosol | 2.7.1.48 | - | -
rxn01706: dUTP:cytidine 5'-phosphotransferase | dUTP + Cytidine => CMP + dUDP | cytosol | 2.7.1.48 | - | -
rxn00364: ATP:CMP phosphotransferase | ATP + CMP <=> ADP + CDP | cytosol | 2.7.4.14 | - | -
rxn00410: UTP:ammonia ligase(ADP-forming) | ATP + NH3 + UTP <=> ADP + Phosphate + CTP + 2 H+ | cytosol | 6.3.4.2 | - | -
rxn00367: CTP pyrophosphohydrolase | H2O + CTP => PPi + CMP | cytosol | 3.6.1.8 | - | -
rxn00412: UTP:ammonia ligase(ADP-forming) | H2O + ATP + L-Glutamine + UTP => ADP + Phosphate + L-Glutamate + CTP + 2 H+ | cytosol | 6.3.4.2 | - | -
rxn00463: Uridine triphosphate pyrophosphohydrolase | H2O + UTP => PPi + UMP | cytosol | 3.6.1.8, 3.6.1.19 | - | -
rxn01513: ATP:dTMP phosphotransferase | ATP + dTMP <=> ADP + dTDP | cytosol | 2.7.4.12, 2.7.4.9 | - | -
rxn05236: Ribonucleotide reductase: UTP | UTP + trdrd => H2O + dUTP + trdox | cytosol | 1.17.4.2 | - | -
rxn01519: dUTP nucleotidohydrolase | H2O + dUTP => PPi + dUMP | cytosol | 3.6.1.19, 3.6.1.23 | - | -
rxn01521: 5'-nucleotidase (dUMP) | H2O + dUMP => Phosphate + H+ + Deoxyuridine | cytosol | 3.1.3.5, 3.1.3.5 | - | -
rxn01518: ATP:deoxyuridine 5'-phosphotransferase | ATP + Deoxyuridine => ADP + dUMP | cytosol | 2.7.1.21 | - | -
rxn05289: TRDR | NADP + trdrd => NADPH + H+ + trdox | cytosol | 1.6.4.5, 1.8.1.9 | - | -